Tmem184c
Organism: Rattus norvegicus (translated from human by orthology)
Evidence: text mining, prediction, high-throughput screens or automatic expansion of pathway diagrams; not curated as such by hand
Identifier: Q810F5
Protein name: Transmembrane protein 184C

Text-mined or predicted regulation:
1. Transcription factors without a cited paper, each regulates transcription of Tmem184c: A0A8I5ZMQ8 [ARACNe-GTEx, PAZAR, DoRothEA confidence D]; A6JIQ4 [ENCODE-proximal]; Esr1, Ets1, Fos, Hnf4a, Spi1 [PAZAR, DoRothEA confidence D]